Transport reactions in the metabolic network seed_Seed190650_1 of Caulobacter vibrioides (strain ATCC 19089 / CIP 103742 / CB 15) (Caulobacter crescentus)

- Galactitol transport via PEP:Pyr PTS (rxn05567): galactitol 1-phosphate [cytoplasm] + pyruvate [cytoplasm] <=> galactitol [extracellular region] + phosphoenolpyruvate [cytoplasm]. Genes: peg.447 and peg.536
- Hexadecanoate transport via proton symport (rxn10162): H(+) (translocated) [extracellular region] + hexadecanoate [extracellular region] <=> H(+) (translocated) [cytoplasm] + hexadecanoate [cytoplasm]. Genes: peg.2077
- Mercury (Hg+2) ABC transporter (rxn10343): ATP [cytoplasm] + Hg(2+) [cytoplasm] + H2O [cytoplasm] => ADP [cytoplasm] + Hg(2+) [extracellular region] + H(+) [cytoplasm] + phosphate [cytoplasm]. Genes: peg.2703
- (K++H+)-ATPase (rxn10168): ATP [cytoplasm] + K(+) [extracellular region] + H2O [cytoplasm] => ADP [cytoplasm] + H(+) [cytoplasm] + K(+) [cytoplasm] + phosphate [cytoplasm]. Genes: peg.1582 and peg.1583 and peg.1584. EC 7.2.2.6
- hydrogenase (ubiquinone-8: 2 protons) (rxn10118): 2 H(+) (translocated) [cytoplasm] + H2 [cytoplasm] + ubiquinone-8 [cytoplasm] => 2 H(+) (translocated) [extracellular region] + ubiquinol-8 [cytoplasm]. Genes: peg.759. EC 1.18.99.1
- TRANS-RXN-187.ce (rxn05206): K(+) [extracellular region] <=> K(+) [cytoplasm]. Genes: peg.2974
- D-methionine transport via ABC system (rxn05183): D-methionine [extracellular region] + ATP [cytoplasm] + H2O [cytoplasm] => ADP [cytoplasm] + D-methionine [cytoplasm] + H(+) [cytoplasm] + phosphate [cytoplasm]. Genes: peg.2643 and peg.2647 and peg.2648. EC 7.4.2.11
- L-methionine R-oxide transport via ABC system (rxn05614): ATP [cytoplasm] + L methionine R oxide [extracellular region] + H2O [cytoplasm] => ADP [cytoplasm] + H(+) [cytoplasm] + L methionine R oxide [cytoplasm] + phosphate [cytoplasm]. Genes: peg.2643 and peg.2647 and peg.2648
- nonpolar-amino-acid-transporting ATPase (rxn05219): ATP [cytoplasm] + L-methionine [extracellular region] + H2O [cytoplasm] => ADP [cytoplasm] + H(+) [cytoplasm] + L-methionine [cytoplasm] + phosphate [cytoplasm]. Genes: peg.2643 and peg.2647 and peg.2648. EC 7.4.2.11
- ATP phosphohydrolase (Mg2+-importing) (rxn10571): ATP [cytoplasm] + Mg(2+) [extracellular region] + H2O [cytoplasm] => ADP [cytoplasm] + H(+) [cytoplasm] + Mg(2+) [cytoplasm] + phosphate [cytoplasm]. EC 7.2.2.14
- TRANS-RXN-141.ce (rxn05616): Mg(2+) [extracellular region] => Mg(2+) [cytoplasm]. Genes: peg.2157
- ABC-type manganese permease complex (rxn05149): ATP [cytoplasm] + Mn(2+) [extracellular region] + H2O [cytoplasm] => ADP [cytoplasm] + H(+) [cytoplasm] + Mn(2+) [cytoplasm] + phosphate [cytoplasm]. EC 7.2.2.5
- ATP phosphohydrolase (molybdate-importing) (rxn05619): ATP [cytoplasm] + molybdate [extracellular region] + H2O [cytoplasm] => ADP [cytoplasm] + H(+) [cytoplasm] + molybdate [cytoplasm] + phosphate [cytoplasm]. Genes: peg.327 and peg.328. EC 7.3.2.5
- TRANS-RXNBWI-115525.ce.maizeexp.NA+_NA+ (rxn05209): H(+) (translocated) [extracellular region] + Na(+) [cytoplasm] <=> H(+) (translocated) [cytoplasm] + Na(+) [extracellular region]. Genes: peg.449
- NADH dehydrogenase (ubiquinone-8 & 3.5 protons) (rxn10122): 7 H(+) (translocated) [extracellular region] + 2 ubiquinol-8 [cytoplasm] + 2 NAD(+) [cytoplasm] <=> 7 H(+) (translocated) [cytoplasm] + 2 NADH [cytoplasm] + 2 ubiquinone-8 [cytoplasm] + 2 H(+) [cytoplasm]. Genes: peg.1924 and peg.1925 and peg.1926 and peg.1927 and peg.1928 and peg.1929 and peg.1932 and peg.1933 and peg.1934 and peg.1937 and peg.1939 and peg.1941 and peg.1942 and peg.1943. EC 1.6.5.3
- TRANS-RXN-173.ce (rxn05466): NH4(+) [extracellular region] <=> NH4(+) [cytoplasm]. Genes: peg.1331
- nitrite transport in via proton symport, reversible (rxn05625): H(+) (translocated) [extracellular region] + nitrite [extracellular region] <=> H(+) (translocated) [cytoplasm] + nitrite [cytoplasm]. Genes: peg.611
- nitrate-transporting ATPase (rxn05171): ATP [cytoplasm] + nitrate [extracellular region] + H2O [cytoplasm] => ADP [cytoplasm] + H(+) [cytoplasm] + nitrate [cytoplasm] + phosphate [cytoplasm]. Genes: peg.2612. EC 7.3.2.4
- nitrate transport in via proton symport (rxn05627): H(+) (translocated) [extracellular region] + nitrate [extracellular region] <=> H(+) (translocated) [cytoplasm] + nitrate [cytoplasm]. Genes: peg.611
- TRANS-RXNAVI-26568.ce (rxn05468): O2 [extracellular region] <=> O2 [cytoplasm]
- Octadecanoate transport via proton symport (rxn10161): H(+) (translocated) [extracellular region] + octadecanoate [extracellular region] <=> H(+) (translocated) [cytoplasm] + octadecanoate [cytoplasm]. Genes: peg.2077
- phosphate-transporting ATPase (rxn05145): ADP [cytoplasm] + H(+) [cytoplasm] + 2 phosphate [cytoplasm] <=> ATP [cytoplasm] + phosphate [extracellular region] + H2O [cytoplasm]. Genes: peg.1506 and peg.289 and peg.290 and peg.291. EC 7.3.2.1
- 3-phenylpropionate transport via proton symport, reversible (rxn10133): H(+) (translocated) [extracellular region] + 3-phenylpropanoate [extracellular region] <=> H(+) (translocated) [cytoplasm] + 3-phenylpropanoate [cytoplasm]. Genes: peg.1472
- putrescine transport via ABC system (rxn05163): putrescine [extracellular region] + ATP [cytoplasm] + H2O [cytoplasm] => ADP [cytoplasm] + putrescine [cytoplasm] + H(+) [cytoplasm] + phosphate [cytoplasm]. Genes: peg.3108 and peg.3109 and peg.3110 and peg.3111. EC 7.6.2.11, 7.6.2.16
- sulfate transport in via proton symport (rxn05651): H(+) (translocated) [extracellular region] + sulfate [extracellular region] <=> H(+) (translocated) [cytoplasm] + sulfate [cytoplasm]
- spermidine transport via ABC system (rxn05175): spermidine [extracellular region] + ATP [cytoplasm] + H2O [cytoplasm] => ADP [cytoplasm] + spermidine [cytoplasm] + H(+) [cytoplasm] + phosphate [cytoplasm]. Genes: peg.3108 and peg.3109 and peg.3110 and peg.3111. EC 7.6.2.11
- Transport of succinate, extracellular (rxn05654): H(+) (translocated) [extracellular region] + succinate [extracellular region] <=> H(+) (translocated) [cytoplasm] + succinate [cytoplasm]. Genes: peg.1439
- sulfate-transporting ATPase (rxn05153): ATP [cytoplasm] + sulfate [extracellular region] + H2O [cytoplasm] => ADP [cytoplasm] + H(+) [cytoplasm] + sulfate [cytoplasm] + phosphate [cytoplasm]. Genes: peg.1587 and peg.1588 and peg.1589 and peg.285. EC 7.3.2.3
- ATP phosphohydrolase (taurine-importing) (rxn05172): ATP [cytoplasm] + taurine [extracellular region] + H2O [cytoplasm] => ADP [cytoplasm] + H(+) [cytoplasm] + taurine [cytoplasm] + phosphate [cytoplasm]. Genes: peg.2612. EC 7.6.2.7
- NAD(P) transhydrogenase (rxn10125): 2 H(+) (translocated) [extracellular region] + NADH [cytoplasm] + NADP(+) [cytoplasm] <=> 2 H(+) (translocated) [cytoplasm] + NAD(+) [cytoplasm] + NADPH [cytoplasm]. Genes: peg.3277 and peg.3278 and peg.3279. EC 1.6.1.1
- thiosulfate transport via ABC system (rxn05176): thiosulfate [extracellular region] + ATP [cytoplasm] + H2O [cytoplasm] => thiosulfate [cytoplasm] + ADP [cytoplasm] + H(+) [cytoplasm] + phosphate [cytoplasm]. Genes: peg.285 or peg.1589. EC 7.3.2.3
- Tetradecanoate transport via proton symport (rxn10163): H(+) (translocated) [extracellular region] + tetradecanoate [extracellular region] <=> H(+) (translocated) [cytoplasm] + tetradecanoate [cytoplasm]. Genes: peg.2077
- ZN2t4 (rxn05315): H(+) (translocated) [extracellular region] + Zn(2+) [cytoplasm] + K(+) [extracellular region] <=> H(+) (translocated) [cytoplasm] + Zn(2+) [extracellular region] + K(+) [cytoplasm]. Genes: peg.302
- Fructose transport via PEP:Pyr PTS (f6p generating) (rxn10175): beta-D-fructose 6-phosphate [cytoplasm] + pyruvate [cytoplasm] <=> D-fructose [extracellular region] + phosphoenolpyruvate [cytoplasm]. Genes: peg.447 and peg.536
- Lead (Pb+2) ABC transporter (rxn10344): Pb(2+) [cytoplasm] + ATP [cytoplasm] + H2O [cytoplasm] => ADP [cytoplasm] + Pb(2+) [extracellular region] + H(+) [cytoplasm] + phosphate [cytoplasm]. Genes: peg.2703. EC 7.2.2
- D-galacturonate transport via proton symport, reversible (rxn05673): H(+) (translocated) [extracellular region] + beta-D-galacturonate [extracellular region] <=> H(+) (translocated) [cytoplasm] + beta-D-galacturonate [cytoplasm]. Genes: peg.1499 or peg.984
- Thiamine transporter (rxn09657): H(+) (translocated) [extracellular region] + thiamine [extracellular region] => H(+) (translocated) [cytoplasm] + thiamine [cytoplasm]. Genes: peg.2330
- D-mannose transport via PEP:Pyr PTS (rxn05610): D-mannose [extracellular region] + phosphoenolpyruvate [cytoplasm] <=> alpha-D-mannose 6-phosphate [cytoplasm] + pyruvate [cytoplasm]. Genes: peg.447 and peg.536
- mannitol transport via PEP:Pyr PTS (rxn05617): D-mannitol 1-phosphate [cytoplasm] + pyruvate [cytoplasm] <=> D-mannitol [extracellular region] + phosphoenolpyruvate [cytoplasm]. Genes: peg.447 and peg.536
- (rxn10120): 2 H(+) (translocated) [extracellular region] + nitrite [cytoplasm] + ubiquinone-8 [cytoplasm] + H2O [cytoplasm] <=> 2 H(+) (translocated) [cytoplasm] + ubiquinol-8 [cytoplasm] + nitrate [cytoplasm]. Genes: peg.614
- TRANS-RXN4LZ-7041.ce (rxn05667): urea [extracellular region] <=> urea [cytoplasm]
- cytochrome-c oxidase (H+/e- = 2) (rxn10043): 8 H(+) (translocated) [extracellular region] + 4 Cytochrome c3 [cytoplasm] + 2 H2O [cytoplasm] <=> 8 H(+) (translocated) [cytoplasm] + 4 Cytochrome c2 [cytoplasm] + O2 [cytoplasm]. Genes: peg.3376 and peg.3380 and peg.3381. EC 1.9.3.1
- coupling factors (F0, F1 and CF1) (rxn10042): 4 H(+) (translocated) [extracellular region] + ADP [cytoplasm] + H(+) [cytoplasm] + phosphate [cytoplasm] <=> 4 H(+) (translocated) [cytoplasm] + ATP [cytoplasm] + H2O [cytoplasm]. Genes: peg.3419 and peg.3421 and peg.3422 and peg.3423 and peg.3424 and peg.364 and peg.366 and peg.367 and peg.368. EC 7.1.2.2
- D-fructose transport via PEP:Pyr PTS (rxn05560): D-fructose [extracellular region] + phosphoenolpyruvate [cytoplasm] <=> beta-D-fructose 1-phosphate [cytoplasm] + pyruvate [cytoplasm]. Genes: peg.447 and peg.536
- D-glucosamine transport via PEP:Pyr PTS (rxn05569): alpha-D-glucosamine 6-phosphate [cytoplasm] + pyruvate [cytoplasm] <=> beta-D-glucosamine [extracellular region] + H(+) [cytoplasm] + phosphoenolpyruvate [cytoplasm]. Genes: peg.447 and peg.536
- D-glucose transport via PEP:Pyr PTS (rxn05226): D-glucose 6-phosphate [cytoplasm] + pyruvate [cytoplasm] <=> D-glucose [extracellular region] + phosphoenolpyruvate [cytoplasm]. Genes: peg.447 or peg.536
- maltose transport via PEP:Pyr PTS (rxn05607): alpha-maltose 6'-phosphate [cytoplasm] + pyruvate [cytoplasm] <=> D-maltose [extracellular region] + phosphoenolpyruvate [cytoplasm]. Genes: peg.447 and peg.536
- trehalose transport via PEP:Pyr PTS (rxn02005): alpha,alpha-trehalose [extracellular region] + phosphoenolpyruvate [cytoplasm] <=> alpha,alpha-trehalose 6-phosphate [cytoplasm] + pyruvate [cytoplasm]. Genes: peg.447 and peg.536. EC 2.7.1.69
- N-Acetyl-D-glucosamine transport via PEP:Pyr PTS (rxn05485): N-acetyl-D-glucosamine [extracellular region] + phosphoenolpyruvate [cytoplasm] <=> N-acetyl-beta-D-glucosamine 6-phosphate [cytoplasm] + pyruvate [cytoplasm]. Genes: (peg.447 and peg.448 and peg.536) or (peg.447 and peg.536 and peg.537)
- N-acetyl-D-mannosamine transport via PTS (rxn10183): N-acetyl-D-mannosamine [extracellular region] + 2 H(+) [cytoplasm] + phosphoenolpyruvate [cytoplasm] <=> N-acetyl-D-mannosamine 6-phosphate [cytoplasm] + pyruvate [cytoplasm]. Genes: peg.447 and peg.536
- TRANS-RXNBWI-115572.ce.maizeexp.HYPOXANTHINE_HYPOXANTHINE (rxn05201): H(+) (translocated) [extracellular region] + hypoxanthine [extracellular region] <=> H(+) (translocated) [cytoplasm] + hypoxanthine [cytoplasm]. Genes: peg.185
- (rxn10184): D-sorbitol 6-phosphate [cytoplasm] + pyruvate [cytoplasm] <=> D-sorbitol [extracellular region] + phosphoenolpyruvate [cytoplasm]. Genes: peg.447 and peg.536
- Uracil permease (rxn05197): H(+) (translocated) [extracellular region] + Uracil [extracellular region] <=> H(+) (translocated) [cytoplasm] + Uracil [cytoplasm]. Genes: peg.2330
- D-glucuronate transport via proton symport, reversible (rxn05574): H(+) (translocated) [extracellular region] + D-glucuronate [extracellular region] <=> H(+) (translocated) [cytoplasm] + D-glucuronate [cytoplasm]. Genes: peg.1499 or peg.984
- L-methionine S-oxide transport via ABC system (rxn05613): L-methionine S-oxide [extracellular region] + ATP [cytoplasm] + H2O [cytoplasm] => ADP [cytoplasm] + L-methionine S-oxide [cytoplasm] + H(+) [cytoplasm] + phosphate [cytoplasm]. Genes: peg.2643 and peg.2647 and peg.2648
- sucrose transport via PEP:Pyr PTS (rxn05655): sucrose [extracellular region] + phosphoenolpyruvate [cytoplasm] <=> sucrose 6(F)-phosphate [cytoplasm] + pyruvate [cytoplasm]. Genes: peg.447 and peg.536
- ATP phosphohydrolase (vitamin B12-importing) (rxn10147): Cbl [extracellular region] + ATP [cytoplasm] + H2O [cytoplasm] => ADP [cytoplasm] + Cbl [cytoplasm] + H(+) [cytoplasm] + phosphate [cytoplasm]. Genes: peg.2177 or peg.1738. EC 3.6.3.33
- allantoin transport in via proton symport (rxn05682): H(+) (translocated) [extracellular region] + allantoin [extracellular region] <=> H(+) (translocated) [cytoplasm] + allantoin [cytoplasm]. Genes: peg.2330
- cytochrome oxidase bd (menaquinol-8: 2 protons) (rxn10806): 4 H(+) (translocated) [cytoplasm] + 2 menaquinol-8 [cytoplasm] + O2 [cytoplasm] => 4 H(+) (translocated) [extracellular region] + 2 menaquinone-8 [cytoplasm] + 2 H2O [cytoplasm]. Genes: peg.3503 or (peg.1758 and peg.1759 and peg.1760 and peg.1761) or (peg.471 and peg.472) or (peg.759 and peg.760)
- (rxn10121): 2 H(+) (translocated) [extracellular region] + nitrite [cytoplasm] + menaquinone-8 [cytoplasm] + H2O [cytoplasm] <=> 2 H(+) (translocated) [cytoplasm] + menaquinol-8 [cytoplasm] + nitrate [cytoplasm]. Genes: peg.612 and peg.614
- calcium transport via ABC system (rxn10447): Ca(2+) [extracellular region] + ATP [cytoplasm] + H2O [cytoplasm] => ADP [cytoplasm] + Ca(2+) [cytoplasm] + H(+) [cytoplasm] + phosphate [cytoplasm]. EC 3.6.3.8
- Cadmium-translocating P-type ATPase (rxn05516): ATP [cytoplasm] + Cd(2+) [cytoplasm] + H2O [cytoplasm] => ADP [cytoplasm] + H(+) [cytoplasm] + Cd(2+) [extracellular region] + phosphate [cytoplasm]. Genes: peg.2703. EC 7.2.2.21
- cadminum transport out via antiport (rxn05517): H(+) (translocated) [extracellular region] + Cd(2+) [cytoplasm] + K(+) [extracellular region] <=> H(+) (translocated) [cytoplasm] + Cd(2+) [extracellular region] + K(+) [cytoplasm]. Genes: peg.302
- TRANS-RXN-139.ce (rxn10473): chloride [extracellular region] <=> chloride [cytoplasm]. Genes: peg.2538
- CO2 transporter via diffusion (rxn05467): CO2 [extracellular region] <=> CO2 [cytoplasm]
- RXNBWI-115367.ce (rxn05166): ATP [cytoplasm] + Co(2+) [extracellular region] + H2O [cytoplasm] => ADP [cytoplasm] + H(+) [cytoplasm] + Co(2+) [cytoplasm] + phosphate [cytoplasm]
- TRANS-RXN-199.ce (rxn05527): H(+) (translocated) [extracellular region] + cytosine [extracellular region] <=> H(+) (translocated) [cytoplasm] + cytosine [cytoplasm]. Genes: peg.2330
- Copper-transporting ATPase (rxn05528): ATP [cytoplasm] + Cu(2+) [cytoplasm] + H2O [cytoplasm] => ADP [cytoplasm] + H(+) [cytoplasm] + Cu(2+) [extracellular region] + phosphate [cytoplasm]. Genes: peg.1400 or peg.2703. EC 7.2.2.9
- Copper transport via ABC system (rxn10481): ATP [cytoplasm] + Cu(2+) [extracellular region] + H2O [cytoplasm] => ADP [cytoplasm] + H(+) [cytoplasm] + Cu(2+) [cytoplasm] + phosphate [cytoplasm]. Genes: peg.1400 or peg.2703. EC 3.6.3.4
- cytochrome oxidase bo3 (ubiquinol-8: 2.5 protons) (rxn10113): 5 H(+) (translocated) [cytoplasm] + 2 ubiquinol-8 [cytoplasm] + O2 [cytoplasm] => 5 H(+) (translocated) [extracellular region] + 2 ubiquinone-8 [cytoplasm] + 2 H2O [cytoplasm]. Genes: peg.3503 or (peg.1758 and peg.1759 and peg.1760 and peg.1761) or (peg.471 and peg.472) or (peg.757 and peg.758 and peg.759 and peg.760)
- TRANS-RXNBWI-115401.ce.maizeexp.OH_OH (rxn05319): H2O [cytoplasm] => H2O [extracellular region]
- iron (II) transport via ABC system (rxn05555): ATP [cytoplasm] + Fe(2+) [extracellular region] + H2O [cytoplasm] => ADP [cytoplasm] + Fe(2+) [cytoplasm] + H(+) [cytoplasm] + phosphate [cytoplasm]. Genes: peg.709
- ATP phosphohydrolase (ferric-ion-transporting) (rxn05195): ATP [cytoplasm] + Fe(3+) [extracellular region] + H2O [cytoplasm] => ADP [cytoplasm] + Fe(3+) [cytoplasm] + H(+) [cytoplasm] + phosphate [cytoplasm]. EC 7.2.2.7
- Transport of dicarboxylates, extracellular (rxn05561): H(+) (translocated) [extracellular region] + fumarate [extracellular region] <=> H(+) (translocated) [cytoplasm] + fumarate [cytoplasm]. Genes: peg.1439
